Pathway: Naphthalene degradation - Gloeobacter kilaueensis
KEGG pathway glj00626
Organism: Gloeobacter kilaueensis (Prokaryotes > Bacteria > Cyanobacteriota > Gloeobacter)
Projected from a reference pathway through KEGG orthologs, so not all of it need apply to this organism.
Class: Metabolism > Xenobiotics biodegradation and metabolism

Reactions:
1-Hydroxymethylnaphthalene => 1-Naphthaldehyde. 1-Hydroxymethylnaphthalene + NAD+ <=> 1-Naphthaldehyde + NADH + H+ (R06917, EC 1.1.1.1). Catalysed by S-(hydroxymethyl)glutathione dehydrogenase / alcohol dehydrogenase: frmA (GKIL_1446); alcohol dehydrogenase, propanol-preferring: adhP (GKIL_0491).
(2-Naphthyl)methanol => 2-Naphthaldehyde. (2-Naphthyl)methanol + NAD+ <=> 2-Naphthaldehyde + NADH + H+ (R06927, EC 1.1.1.1). Catalysed by S-(hydroxymethyl)glutathione dehydrogenase / alcohol dehydrogenase: frmA; alcohol dehydrogenase, propanol-preferring: adhP.
